EMBL GEMs Wigglesworthia glossinidia endosymbiont of Glossina brevipalpis: Methionine Metabolism
Organism: Wigglesworthia glossinidia endosymbiont of Glossina brevipalpis
4 reactions and 2 genes.
The model file names no subsystems; reactions are grouped by the subsystem or pathway that their identifiers have in BiGG, VMH, KEGG or MetaCyc, so a group may be only a fragment of its pathway.

1. Adenosylhomocysteinase (AHCi), EC 3.3.1.1
   S-Adenosyl-L-homocysteine + H2O <-> Adenosine + L-Homocysteine  (cytosol)

2. METS (METS_1), EC 2.1.1.13
   5-Methyltetrahydrofolate + L-Homocysteine -> L-Methionine + 5,6,7,8-Tetrahydrofolate  (cytosol)

3. Methionine adenosyltransferase (METAT), EC 2.5.1.6
   ATP + H2O + L-Methionine -> S-Adenosyl-L-methionine + Phosphate + Diphosphate  (cytosol)
   Genes: WP_011070120.1

4. S-adenosylhomocysteine nucleosidase (AHCYSNS), EC 3.2.2.9
   S-Adenosyl-L-homocysteine + H2O -> Adenine + S-Ribosyl-L-homocysteine  (cytosol)
   Genes: WP_011070240.1

Genes: WP_011070240.1, WP_011070120.1